Glutathione biosynthesis in Methylobacterium symbioticum

Class: Sulfur metabolism. Proteins placed by automatic annotation (unreviewed entries).

Sub-pathway: glutathione from L-cysteine and L-glutamate
Step 2 of 2: glutathione synthase (EC 6.3.2.3). Genes: gshB (MET9862_04053, A0A509EH06)
  gamma-L-glutamyl-L-cysteine + glycine + ATP = glutathione + ADP + phosphate + H(+) [RHEA:13557]
